Organism: Mus musculus (translated from human by orthology)

Regulation collected from pathway and interaction resources:
Ar (Androgen receptor) regulates transcription of [this gene product] [HTRIdb; PMID 20610535]
Egr1 (Early growth response protein 1) represses transcription of [this gene product] [ExTRI, NTNU.Curated; PMID 19103607]

Target: Casq1
Identifier: O09165
Protein name: Calsequestrin-1